Glyoxylate and dicarboxylate metabolism in Coriobacteriia bacterium CIM:MAG 1296 1 (metagenomic species pangenome msp_0942)
Subsystem of Gut microbiome atlas model msp_0942, a genome-scale metabolic model of Coriobacteriia bacterium CIM:MAG 1296 1 (metagenomic species pangenome msp_0942). It holds 8 reactions.
The model file names no subsystems; reactions are grouped by the subsystem or pathway that their identifiers have in BiGG, VMH, KEGG or MetaCyc, so a group may be only a fragment of its pathway.

1. Formate:NAD+ oxidoreductase (rxn00371), EC 1.2.1.2
   NAD + Formate -> NADH + CO2  (cytosol)

2. glycine synthase (rxn00908), EC 2.1.2.10
   NAD + Glycine + Tetrahydrofolate <-> NADH + CO2 + NH3 + 5-10-Methylenetetrahydrofolate  (cytosol)

3. 2-Phosphoglycolate phosphohydrolase (rxn00980), EC 3.1.3.18
   H2O + 2-Phosphoglycolate -> Phosphate + H+ + Glycolate  (cytosol)

4. (S)-2-Hydroxy-acid:oxygen 2-oxidoreductase (rxn00333), EC 1.1.3.15
   O2 + Glycolate -> H2O2 + Glyoxalate  (cytosol)

5. Glycolate:NAD+ oxidoreductase (rxn00512), EC 1.1.1.26, 1.1.1.29
   NADH + Glyoxalate + H+ -> NAD + Glycolate  (cytosol)

6. (R)-Glycerate:NAD+ oxidoreductase (rxn01280), EC 1.1.1.60
   NADH + H+ + Tartronate semialdehyde -> NAD + Glycerate  (cytosol)

7. (R)-Glycerate:NADP+ oxidoreductase (rxn01281), EC 1.1.1.60
   NADPH + H+ + Tartronate semialdehyde -> NADP + Glycerate  (cytosol)

8. L-Glutamate:ferredoxin oxidoreductase (transaminating) (rxn12822), EC 1.4.7.1
   2-Oxoglutarate + L-Glutamine + 2 H+ + 2 Reducedferredoxin -> 2 L-Glutamate + 2 Oxidizedferredoxin  (cytosol)